Terpenoid backbone biosynthesis - Kosakonia sacchari
KEGG pathway ksa00900
Organism: Kosakonia sacchari (Prokaryotes > Bacteria > Enterobacteria > Kosakonia)
Genes are placed on KEGG's reference pathway by orthology. The organism may not use every step.
Class: Metabolism > Metabolism of terpenoids and polyketides

C5 isoprenoid biosynthesis, non-mevalonate pathway (module M00096, complete in this genome)
Step 1: D-Glyceraldehyde 3-phosphate + Pyruvate <=> 1-Deoxy-D-xylulose 5-phosphate. Pyruvate + D-Glyceraldehyde 3-phosphate <=> 1-Deoxy-D-xylulose 5-phosphate + CO2 (R05636, EC 2.2.1.7). Catalysed by 1-deoxy-D-xylulose-5-phosphate synthase: C813_09945.
Step 2: 1-Deoxy-D-xylulose 5-phosphate => 2-C-Methyl-D-erythritol 4-phosphate. 2-C-Methyl-D-erythritol 4-phosphate + NADP+ <=> 1-Deoxy-D-xylulose 5-phosphate + NADPH + H+ (R05688, EC 1.1.1.267). Catalysed by 1-deoxy-D-xylulose-5-phosphate reductoisomerase: C813_10925.
Step 3: 2-C-Methyl-D-erythritol 4-phosphate => 4-(Cytidine 5'-diphospho)-2-C-methyl-D-erythritol. 2-C-Methyl-D-erythritol 4-phosphate + CTP <=> 4-(Cytidine 5'-diphospho)-2-C-methyl-D-erythritol + Diphosphate (R05633, EC 2.7.7.60). Catalysed by 2-C-methyl-D-erythritol 4-phosphate cytidylyltransferase: C813_20145.
Step 4: 4-(Cytidine 5'-diphospho)-2-C-methyl-D-erythritol => 2-Phospho-4-(cytidine 5'-diphospho)-2-C-methyl-D-erythritol. 4-(Cytidine 5'-diphospho)-2-C-methyl-D-erythritol + ATP <=> 2-Phospho-4-(cytidine 5'-diphospho)-2-C-methyl-D-erythritol + ADP (R05634, EC 2.7.1.148). Catalysed by 4-diphosphocytidyl-2-C-methyl-D-erythritol kinase: C813_02110.
Step 5: 2-Phospho-4-(cytidine 5'-diphospho)-2-C-methyl-D-erythritol => 2-C-Methyl-D-erythritol 2,4-cyclodiphosphate. 2-Phospho-4-(cytidine 5'-diphospho)-2-C-methyl-D-erythritol <=> 2-C-Methyl-D-erythritol 2,4-cyclodiphosphate + CMP (R05637, EC 4.6.1.12). Catalysed by 2-C-methyl-D-erythritol 2,4-cyclodiphosphate synthase: C813_20150.
Step 6: 2-C-Methyl-D-erythritol 2,4-cyclodiphosphate => 1-Hydroxy-2-methyl-2-butenyl 4-diphosphate. 2-C-Methyl-D-erythritol 2,4-cyclodiphosphate + 2 Reduced ferredoxin <=> 1-Hydroxy-2-methyl-2-butenyl 4-diphosphate + H2O + 2 Oxidized ferredoxin (R08689, EC 1.17.7.1). Catalysed by (E)-4-hydroxy-3-methylbut-2-enyl-diphosphate synthase: C813_22045. Alternatively: 1-Hydroxy-2-methyl-2-butenyl 4-diphosphate + H2O + Oxidized flavodoxin <=> 2-C-Methyl-D-erythritol 2,4-cyclodiphosphate + Reduced flavodoxin (R10859, EC 1.17.7.3). Catalysed by (E)-4-hydroxy-3-methylbut-2-enyl-diphosphate synthase: C813_22045.
Step 7: 1-Hydroxy-2-methyl-2-butenyl 4-diphosphate => Isopentenyl diphosphate. 1-Hydroxy-2-methyl-2-butenyl 4-diphosphate + 2 Reduced ferredoxin + 2 H+ <=> Isopentenyl diphosphate + 2 Oxidized ferredoxin + H2O (R05884, EC 1.17.7.4). Catalysed by 4-hydroxy-3-methylbut-2-en-1-yl diphosphate reductase: C813_11550.
Step 8: Isopentenyl diphosphate <=> Dimethylallyl diphosphate (R01123, EC 5.3.3.2). Catalysed by isopentenyl-diphosphate Delta-isomerase: C813_19680.

C10-C20 isoprenoid biosynthesis, bacteria (module M00364, complete in this genome)
Step 1: Dimethylallyl diphosphate + Isopentenyl diphosphate => Geranyl diphosphate. Dimethylallyl diphosphate + Isopentenyl diphosphate <=> Diphosphate + Geranyl diphosphate (R01658, EC 2.5.1.1). Catalysed by farnesyl diphosphate synthase: C813_09940.
Step 2: Geranyl diphosphate + Isopentenyl diphosphate => trans,trans-Farnesyl diphosphate. Geranyl diphosphate + Isopentenyl diphosphate <=> Diphosphate + trans,trans-Farnesyl diphosphate (R02003, EC 2.5.1.10). Catalysed by farnesyl diphosphate synthase: C813_09940.
Step 3: trans,trans-Farnesyl diphosphate + Isopentenyl diphosphate => Geranylgeranyl diphosphate. Reaction R02061. No gene is listed for this step.

Further reactions
- Acetyl-CoA <=> Acetoacetyl-CoA. 2 Acetyl-CoA <=> CoA + Acetoacetyl-CoA (R00238, EC 2.3.1.9). Catalysed by acetyl-CoA C-acetyltransferase: C813_19850, C813_24620.
- trans-Anhydromevalonate 5-phosphate => Isopentenyl phosphate. trans-Anhydromevalonate 5-phosphate <=> Isopentenyl phosphate + CO2 (R12895, EC 4.1.1.126). Catalysed by flavin prenyltransferase: C813_23010.
- 1-Hydroxy-2-methyl-2-butenyl 4-diphosphate => Dimethylallyl diphosphate. Dimethylallyl diphosphate + 2 Oxidized ferredoxin + H2O <=> 1-Hydroxy-2-methyl-2-butenyl 4-diphosphate + 2 Reduced ferredoxin + 2 H+ (R08210, EC 1.17.7.4). Catalysed by 4-hydroxy-3-methylbut-2-en-1-yl diphosphate reductase: C813_11550.
- trans,trans-Farnesyl diphosphate => di-trans,poly-cis-Undecaprenyl diphosphate. trans,trans-Farnesyl diphosphate + 8 Isopentenyl diphosphate <=> di-trans,poly-cis-Undecaprenyl diphosphate + 8 Diphosphate (R06447, EC 2.5.1.31). Catalysed by undecaprenyl diphosphate synthase: C813_10920.
- trans,trans-Farnesyl diphosphate => all-trans-Octaprenyl diphosphate. trans,trans-Farnesyl diphosphate + 5 Isopentenyl diphosphate <=> all-trans-Octaprenyl diphosphate + 5 Diphosphate (R09248, EC 2.5.1.90). Catalysed by octaprenyl-diphosphate synthase: C813_18175.

Modules complete in this genome
- C10-C20 isoprenoid biosynthesis, bacteria (M00364)
- C5 isoprenoid biosynthesis, non-mevalonate pathway (M00096)
